Yersinia ruckeri 17Y0159

Carbohydrate-active enzymes of this genome, by CAZy family (locus or protein name [GenBank protein]).
Taxonomy ID: 29486
Lineage: cellular organisms; Bacteria; Pseudomonadati; Pseudomonadota; Gammaproteobacteria; Enterobacterales; Yersiniaceae; Yersinia
Glycoside Hydrolases (GH) in 32 proteins; GlycosylTransferases (GT) in 35 proteins; Polysaccharide Lyases (PL) in 2 proteins; Carbohydrate Esterases (CE) in 3 proteins; Auxiliary Activitys (AA) in 1 proteins; Carbohydrate-Binding Modules (CBM) in 9 proteins

GH1
  LGL91_10090 [UIM99540.1]
  LGL91_06820 [UIN02052.1]
GH2
  LGL91_04785 [UIN01682.1]
  LGL91_10880 [UIM99675.1]
GH3
  LGL91_06705 (NagZ) [UIN02031.1]
GH4
  LGL91_00815 [UIN01001.1]
GH8
  LGL91_00375 (BcsZ) [UIN00915.1]
GH13
  LGL91_15455 (TreC) [UIN00484.1]
GH18
  LGL91_10180 [UIM99555.1]
GH20
  LGL91_05060 [UIN01728.1]
GH23
  LGL91_14445 (MltC) [UIN00308.1]
  LGL91_02520 (SltY) [UIN01284.1]
  LGL91_09075 [UIM99356.1]
  LGL91_12830 (MltF) [UIN00023.1]
GH23+CBM50+CBM50
  LGL91_03790 (MltD) [UIN01506.1]
GH24
  LGL91_09360 [UIM99407.1]
  LGL91_10330 [UIM99575.1]
  LGL91_07630 [UIN02193.1]
GH73
  LGL91_10700 (FlgJ) [UIM99640.1]
GH77
  LGL91_00595 (MalQ) [UIN00957.1]
GH102
  LGL91_13910 (MltA) [UIN00210.1]
GH103
  LGL91_12035 (MltB) [UIM99883.1]
GH105
  LGL91_02300 [UIN01250.1]
GH108
  LGL91_09880 [UIM99501.1]
GH154
  LGL91_02315 [UIN01253.1]
GH186
  LGL91_06525 [UIN01996.1]
GHnc
  LGL91_03350 [UIN01436.1]
  LGL91_18225 [UIN02654.1]
  LGL91_06660 (MltG) [UIN02022.1]
GT2
  LGL91_04480 [UIN01630.1]
  LGL91_00365 (BcsA) [UIN00914.1]
  LGL91_06530 (MdoH) [UIN01997.1]
  LGL91_11495 [UIM99781.1]
  LGL91_17030 [UIN00757.1]
  LGL91_04500 [UIN01634.1]
  LGL91_00900 [UIN01016.1]
  LGL91_08920 (ArnC) [UIM99332.1]
  LGL91_04765 [UIN01679.1]
GT4
  LGL91_04490 (fragment) [UIN01632.1]
  LGL91_04495 (fragment) [UIN01633.1]
GT5
  LGL91_00555 (GlgA) [UIN00949.1]
GT9
  LGL91_17020 (RfaC) [UIN00755.1]
  LGL91_00895 [UIN01015.1]
  LGL91_17015 (RfaF) [UIN00754.1]
  LGL91_02335 (RfaQ) [UIN01257.1]
GT19
  LGL91_13750 (LpxB) [UIN00179.1]
GT26
  LGL91_16485 (RffM) [UIN00666.1]
GT28
  LGL91_02880 (MurG) [UIN01351.1]
GT30
  LGL91_17025 (WaaA) [UIN00756.1]
GT32
  LGL91_15820 [UIN00552.1]
GT35
  LGL91_00560 (GlgP) [UIN00950.1]
  LGL91_00590 (MalP) [UIN00956.1]
  LGL91_04735 [UIN01674.1]
GT51
  LGL91_15270 (MtgA) [UIN00448.1]
  LGL91_00705 (MrcA) [UIN00979.1]
  LGL91_03140 (MrcB) [UIN01397.1]
  LGL91_12665 (PbpC) [UIM99989.1]
GT56
  LGL91_16495 [UIN00668.1]
GT83
  LGL91_08905 (ArnT) [UIM99329.1]
GT119
  LGL91_02875 (FtsW) [UIN01350.1]
  LGL91_04890 (MrdB) [UIN01701.1]
GT120
  LGL91_16490 (WzyE) [UIN00667.1]
GT121
  LGL91_02340 [UIN01258.1]
GT122
  LGL91_04485 [UIN01631.1]
PL8
  LGL91_02240 [UIN01238.1]
  LGL91_02225 [UIN01235.1]
CE9
  LGL91_05030 (NagA) [UIN01723.1]
  LGL91_02285 (NagA) [UIN01247.1]
CE11
  LGL91_02910 (LpxC) [UIN01356.1]
AA10+CBM5
  LGL91_03490 (GbpA) [UIN01461.1]
CBM5+CBM5
  LGL91_16585 [UIN00684.1]
CBM34+GH13
  LGL91_04035 (MalZ) [UIN01548.1]
CBM48+GH13
  LGL91_00545 (GlgX) [UIN00947.1]
  LGL91_00540 (GlgB) [UIN00946.1]
CBM50
  LGL91_03310 (NlpD) [UIN01428.1]
  LGL91_07365 (MepM) [UIN02147.1]
CBM50+CBM50
  LGL91_01590 (AmiB) [UIN01132.1]